Sphingolipid metabolism - Capnocytophaga stomatis
KEGG pathway csto00600
Organism: Capnocytophaga stomatis (Prokaryotes > Bacteria > Bacteroidota > Capnocytophaga)
Genes are placed on KEGG's reference pathway by orthology. The organism may not use every step.
Class: Metabolism > Lipid metabolism

[Reactions]
* Glucosylceramide => N-Acylsphingosine. Glucosylceramide + H2O <=> D-Glucose + N-Acylsphingosine (R01498, EC 3.2.1.45). Catalysed by glucosylceramidase: CGC58_05750.
* Lactosylceramide => Glucosylceramide. Lactosylceramide + H2O <=> Glucosylceramide + D-Galactose (R03355, EC 3.2.1.23). Catalysed by beta-galactosidase: CGC58_06395, CGC58_08895, CGC58_08965, CGC58_08550.
* Gangliotriaosylceramide-II3 sulfate => Lactosylceramide sulfate. Gangliotriaosylceramide-II3 sulfate + H2O <=> Lactosylceramide sulfate + N-Acetyl-D-galactosamine (R12963, EC 3.2.1.52). Catalysed by hexosaminidase: CGC58_07290, CGC58_07615, CGC58_08405, CGC58_09445, CGC58_07975.
* GM4 => Galactosylceramide. Galactosylceramide + N-Acetylneuraminate <=> GM4 + H2O (R04018, EC 3.2.1.18). Catalysed by sialidase-1: CGC58_04400.
* Globoside => alpha-D-Galactosyl-(1->4)-beta-D-galactosyl-(1->4)-beta-D-glucosyl-(1<->1)-ceramide. alpha-D-Galactosyl-(1->4)-beta-D-galactosyl-(1->4)-beta-D-glucosyl-(1<->1)-ceramide + N-Acetyl-D-galactosamine <=> Globoside + H2O (R04184, EC 3.2.1.52). Catalysed by hexosaminidase: CGC58_07290, CGC58_07615, CGC58_08405, CGC58_09445, CGC58_07975.
* N-Acetyl-D-galactosaminyl-(N-acetylneuraminyl)-D-galactosyl-D-glucosylceramide => GM3. N-Acetyl-D-galactosaminyl-(N-acetylneuraminyl)-D-galactosyl-D-glucosylceramide + H2O <=> GM3 + N-Acetyl-D-galactosamine (R04586, EC 3.2.1.52). Catalysed by hexosaminidase: CGC58_07290, CGC58_07615, CGC58_08405, CGC58_09445, CGC58_07975.
* GM3 => Lactosylceramide. Lactosylceramide + N-Acetylneuraminate <=> GM3 + H2O (R03491, EC 3.2.1.18). Catalysed by sialidase-1: CGC58_04400.
* GA2 => Lactosylceramide. GA2 + H2O <=> Lactosylceramide + N-Acetyl-D-galactosamine (R03492, EC 3.2.1.52). Catalysed by hexosaminidase: CGC58_07290, CGC58_07615, CGC58_08405, CGC58_09445, CGC58_07975.
* D-Glucosylsphingosine => Sphingosine. D-Glucosylsphingosine + H2O <=> D-Glucose + Sphingosine (R13178, EC 3.2.1.45). Catalysed by glucosylceramidase: CGC58_05750.
